# Valine, leucine and isoleucine degradation - Pseudomonas moorei
KEGG pathway pmor00280
Organism: Pseudomonas moorei (Prokaryotes > Bacteria > other Gammaproteobacteria > Pseudomonas)
Genes are placed on KEGG's reference pathway by orthology. The organism may not use every step.
Class: Metabolism > Amino acid metabolism

Leucine degradation, leucine => acetoacetate + acetyl-CoA (module M00036, complete in this genome)
(1) L-Leucine <=> 4-Methyl-2-oxopentanoate. L-Leucine + 2-Oxoglutarate <=> 4-Methyl-2-oxopentanoate + L-Glutamate (R01090, EC 2.6.1.42). Catalysed by branched-chain amino acid aminotransferase: PMm318_A21230, PMm318_A47060.
(2) 4-Methyl-2-oxopentanoate + Enzyme N6-(lipoyl)lysine => [Dihydrolipoyllysine-residue (2-methylpropanoyl)transferase] S-(3-methylbutanoyl)dihydrolipoyllysine. 4-Methyl-2-oxopentanoate + Thiamin diphosphate <=> 3-Methyl-1-hydroxybutyl-ThPP + CO2 (R07601, EC 1.2.4.4). Catalysed by 2-oxoisovalerate dehydrogenase E1 component subunit alpha: PMm318_A47020; 2-oxoisovalerate dehydrogenase E1 component subunit beta: PMm318_A47030. Then: 3-Methyl-1-hydroxybutyl-ThPP + Enzyme N6-(lipoyl)lysine <=> [Dihydrolipoyllysine-residue (2-methylpropanoyl)transferase] S-(3-methylbutanoyl)dihydrolipoyllysine + Thiamin diphosphate (R07602, EC 1.2.4.4). Catalysed by 2-oxoisovalerate dehydrogenase E1 component subunit alpha: PMm318_A47020; 2-oxoisovalerate dehydrogenase E1 component subunit beta: PMm318_A47030.
(3) [Dihydrolipoyllysine-residue (2-methylpropanoyl)transferase] S-(3-methylbutanoyl)dihydrolipoyllysine => 3-Methylbutanoyl-CoA + Enzyme N6-(dihydrolipoyl)lysine. 3-Methylbutanoyl-CoA + Enzyme N6-(dihydrolipoyl)lysine <=> CoA + [Dihydrolipoyllysine-residue (2-methylpropanoyl)transferase] S-(3-methylbutanoyl)dihydrolipoyllysine (R04097, EC 2.3.1.168). Catalysed by 2-oxoisovalerate dehydrogenase E2 component (dihydrolipoyl transacylase): PMm318_A47040.
(4) Enzyme N6-(dihydrolipoyl)lysine => Enzyme N6-(lipoyl)lysine. Enzyme N6-(dihydrolipoyl)lysine + NAD+ <=> Enzyme N6-(lipoyl)lysine + NADH + H+ (R07618, EC 1.8.1.4). Catalysed by dihydrolipoyl dehydrogenase: lpdA_1 (PMm318_A11680), lpdA_2 (PMm318_A47050), lpdA_3 (PMm318_A56180).
(5) From the product of step 3: 3-Methylbutanoyl-CoA => 3-Methylcrotonyl-CoA. 3-Methylbutanoyl-CoA + FAD <=> 3-Methylcrotonyl-CoA + FADH2 (R04095, EC 1.3.8.4, 1.3.8.7). Catalysed by acyl-CoA dehydrogenase: PMm318_A41710, PMm318_A48010, PMm318_A48110, PMm318_A51760, PMm318_A54210; isovaleryl-CoA dehydrogenase: PMm318_A51810.
(6) 3-Methylcrotonyl-CoA => 3-Methylglutaconyl-CoA. ATP + 3-Methylcrotonyl-CoA + HCO3- <=> ADP + Orthophosphate + 3-Methylglutaconyl-CoA (R04138, EC 6.4.1.4). Catalysed by 3-methylcrotonyl-CoA carboxylase alpha subunit: PMm318_A51840; 3-methylcrotonyl-CoA carboxylase beta subunit: PMm318_A51820.
(7) 3-Methylglutaconyl-CoA <=> (S)-3-Hydroxy-3-methylglutaryl-CoA. (S)-3-Hydroxy-3-methylglutaryl-CoA <=> 3-Methylglutaconyl-CoA + H2O (R02085, EC 4.2.1.18). Catalysed by methylglutaconyl-CoA hydratase: PMm318_A51830.
(8) (S)-3-Hydroxy-3-methylglutaryl-CoA => Acetoacetate. (S)-3-Hydroxy-3-methylglutaryl-CoA <=> Acetyl-CoA + Acetoacetate (R01360, EC 4.1.3.4). Catalysed by hydroxymethylglutaryl-CoA lyase: PMm318_A51790.

Further reactions
* L-Leucine <=> 4-Methyl-2-oxopentanoate. L-Leucine + H2O + NAD+ <=> 4-Methyl-2-oxopentanoate + Ammonia + NADH + H+ (R01088, EC 1.4.1.9). Catalysed by leucine dehydrogenase: PMm318_A20860.
* 3-Methyl-2-oxobutanoic acid + Thiamin diphosphate => 2-Methyl-1-hydroxypropyl-ThPP. 3-Methyl-2-oxobutanoic acid + Thiamin diphosphate <=> 2-Methyl-1-hydroxypropyl-ThPP + CO2 (R07599, EC 1.2.4.4). Catalysed by 2-oxoisovalerate dehydrogenase E1 component subunit alpha: PMm318_A47020; 2-oxoisovalerate dehydrogenase E1 component subunit beta: PMm318_A47030.
* 2-Methyl-1-hydroxypropyl-ThPP + Enzyme N6-(lipoyl)lysine <=> [Dihydrolipoyllysine-residue (2-methylpropanoyl)transferase] S-(2-methylpropanoyl)dihydrolipoyllysine + Thiamin diphosphate (R07600, EC 1.2.4.4). Catalysed by 2-oxoisovalerate dehydrogenase E1 component subunit alpha: PMm318_A47020; 2-oxoisovalerate dehydrogenase E1 component subunit beta: PMm318_A47030.
* (S)-3-Methyl-2-oxopentanoic acid + Thiamin diphosphate => 2-Methyl-1-hydroxybutyl-ThPP. (S)-3-Methyl-2-oxopentanoic acid + Thiamin diphosphate <=> 2-Methyl-1-hydroxybutyl-ThPP + CO2 (R07603, EC 1.2.4.4). Catalysed by 2-oxoisovalerate dehydrogenase E1 component subunit alpha: PMm318_A47020; 2-oxoisovalerate dehydrogenase E1 component subunit beta: PMm318_A47030.
* Enzyme N6-(lipoyl)lysine + 2-Methyl-1-hydroxybutyl-ThPP => [Dihydrolipoyllysine-residue (2-methylpropanoyl)transferase] S-(2-methylbutanoyl)dihydrolipoyllysine + Thiamin diphosphate. 2-Methyl-1-hydroxybutyl-ThPP + Enzyme N6-(lipoyl)lysine <=> [Dihydrolipoyllysine-residue (2-methylpropanoyl)transferase] S-(2-methylbutanoyl)dihydrolipoyllysine + Thiamin diphosphate (R07604, EC 1.2.4.4). Catalysed by 2-oxoisovalerate dehydrogenase E1 component subunit alpha: PMm318_A47020; 2-oxoisovalerate dehydrogenase E1 component subunit beta: PMm318_A47030.
* [Dihydrolipoyllysine-residue (2-methylpropanoyl)transferase] S-(2-methylbutanoyl)dihydrolipoyllysine => (S)-2-Methylbutanoyl-CoA + Enzyme N6-(dihydrolipoyl)lysine. (S)-2-Methylbutanoyl-CoA + Enzyme N6-(dihydrolipoyl)lysine <=> CoA + [Dihydrolipoyllysine-residue (2-methylpropanoyl)transferase] S-(2-methylbutanoyl)dihydrolipoyllysine (R03174, EC 2.3.1.168). Catalysed by 2-oxoisovalerate dehydrogenase E2 component (dihydrolipoyl transacylase): PMm318_A47040.
* (S)-2-Methylbutanoyl-CoA => 2-Methylbut-2-enoyl-CoA. (S)-2-Methylbutanoyl-CoA + Acceptor <=> 2-Methylbut-2-enoyl-CoA + Reduced acceptor (R03172, EC 1.3.8.1, 1.3.8.7). Catalysed by butyryl-CoA dehydrogenase: PMm318_A41320; acyl-CoA dehydrogenase: PMm318_A41710, PMm318_A48010, PMm318_A48110, PMm318_A51760, PMm318_A54210.
* 2-Methylbut-2-enoyl-CoA => (2S,3S)-3-Hydroxy-2-methylbutanoyl-CoA. (2S,3S)-3-Hydroxy-2-methylbutanoyl-CoA <=> 2-Methylbut-2-enoyl-CoA + H2O (R04204, EC 4.2.1.17). Catalysed by enoyl-CoA hydratase: PMm318_A41330, PMm318_A53740; 3-hydroxyacyl-CoA dehydrogenase / enoyl-CoA hydratase / 3-hydroxybutyryl-CoA epimerase: PMm318_A55010; 3-hydroxyacyl-CoA dehydrogenase / enoyl-CoA hydratase / 3-hydroxybutyryl-CoA epimerase / enoyl-CoA isomerase: fadB (PMm318_A29980).
* (2S,3S)-3-Hydroxy-2-methylbutanoyl-CoA <=> 2-Methylacetoacetyl-CoA. (2S,3S)-3-Hydroxy-2-methylbutanoyl-CoA + NAD+ <=> 2-Methylacetoacetyl-CoA + NADH + H+ (R04203, EC 1.1.1.35). Catalysed by 3-hydroxyacyl-CoA dehydrogenase / enoyl-CoA hydratase / 3-hydroxybutyryl-CoA epimerase: PMm318_A55010; 3-hydroxyacyl-CoA dehydrogenase / enoyl-CoA hydratase / 3-hydroxybutyryl-CoA epimerase / enoyl-CoA isomerase: fadB.
* 2-Methylacetoacetyl-CoA => Propanoyl-CoA + Acetyl-CoA. Propanoyl-CoA + Acetyl-CoA <=> CoA + 2-Methylacetoacetyl-CoA (R00927, EC 2.3.1.16). Catalysed by acetyl-CoA acyltransferase: PMm318_A27520, fadA (PMm318_A29990), PMm318_A49430, PMm318_A52330, PMm318_A52960.
* Acetyl-CoA <=> Acetoacetyl-CoA. 2 Acetyl-CoA <=> CoA + Acetoacetyl-CoA (R00238, EC 2.3.1.16, 2.3.1.9). Catalysed by acetyl-CoA C-acetyltransferase: PMm318_A03110, PMm318_A18310, PMm318_A32650, PMm318_A41310, PMm318_A53910, PMm318_A55020; acetyl-CoA acyltransferase: PMm318_A27520, fadA, PMm318_A49430, PMm318_A52330, PMm318_A52960.
* [Dihydrolipoyllysine-residue (2-methylpropanoyl)transferase] S-(2-methylpropanoyl)dihydrolipoyllysine => 2-Methylpropanoyl-CoA + Enzyme N6-(dihydrolipoyl)lysine. 2-Methylpropanoyl-CoA + Enzyme N6-(dihydrolipoyl)lysine <=> CoA + [Dihydrolipoyllysine-residue (2-methylpropanoyl)transferase] S-(2-methylpropanoyl)dihydrolipoyllysine (R02662, EC 2.3.1.168). Catalysed by 2-oxoisovalerate dehydrogenase E2 component (dihydrolipoyl transacylase): PMm318_A47040.
* 2-Methylpropanoyl-CoA => 2-Methylprop-2-enoyl-CoA. 2-Methylpropanoyl-CoA + Acceptor <=> 2-Methylprop-2-enoyl-CoA + Reduced acceptor (R02661, EC 1.3.8.1, 1.3.8.7). Catalysed by butyryl-CoA dehydrogenase: PMm318_A41320; acyl-CoA dehydrogenase: PMm318_A41710, PMm318_A48010, PMm318_A48110, PMm318_A51760, PMm318_A54210.
* 2-Methylprop-2-enoyl-CoA => (S)-3-Hydroxyisobutyryl-CoA. 2-Methylprop-2-enoyl-CoA + H2O <=> (S)-3-Hydroxyisobutyryl-CoA (R04224, EC 4.2.1.17). Catalysed by enoyl-CoA hydratase: PMm318_A41330, PMm318_A53740; 3-hydroxyacyl-CoA dehydrogenase / enoyl-CoA hydratase / 3-hydroxybutyryl-CoA epimerase: PMm318_A55010; 3-hydroxyacyl-CoA dehydrogenase / enoyl-CoA hydratase / 3-hydroxybutyryl-CoA epimerase / enoyl-CoA isomerase: fadB.
* (S)-3-Hydroxyisobutyrate <=> (S)-Methylmalonate semialdehyde. (S)-3-Hydroxyisobutyrate + NAD+ <=> (S)-Methylmalonate semialdehyde + NADH + H+ (R05066, EC 1.1.1.31). Catalysed by 3-hydroxyisobutyrate dehydrogenase: mmsB (PMm318_A18670).
* (S)-Methylmalonate semialdehyde => Methylmalonate. (S)-Methylmalonate semialdehyde + NAD+ + H2O <=> Methylmalonate + NADH + H+ (R03869, EC 1.2.1.3). Catalysed by aldehyde dehydrogenase (NAD+): PMm318_A41750, dhaS (PMm318_A50780).
* 3-Methylcrotonyl-CoA <=> 3-Hydroxyisovaleryl-CoA. 3-Hydroxyisovaleryl-CoA <=> 3-Methylcrotonyl-CoA + H2O (R04137, EC 4.2.1.17). Catalysed by enoyl-CoA hydratase: PMm318_A41330, PMm318_A53740; 3-hydroxyacyl-CoA dehydrogenase / enoyl-CoA hydratase / 3-hydroxybutyryl-CoA epimerase: PMm318_A55010; 3-hydroxyacyl-CoA dehydrogenase / enoyl-CoA hydratase / 3-hydroxybutyryl-CoA epimerase / enoyl-CoA isomerase: fadB.
* Acetoacetate => Acetoacetyl-CoA. ATP + Acetoacetate + CoA <=> AMP + Diphosphate + Acetoacetyl-CoA (R01357, EC 6.2.1.16). Catalysed by acetoacetyl-CoA synthetase: PMm318_A39040.
* L-Valine <=> 3-Methyl-2-oxobutanoic acid. L-Valine + 2-Oxoglutarate <=> 3-Methyl-2-oxobutanoic acid + L-Glutamate (R01214, EC 2.6.1.42). Catalysed by branched-chain amino acid aminotransferase: PMm318_A21230, PMm318_A47060.
* L-Valine <=> 3-Methyl-2-oxobutanoic acid. L-Valine + H2O + NAD+ <=> 3-Methyl-2-oxobutanoic acid + Ammonia + NADH + H+ (R01434, EC 1.4.1.9). Catalysed by leucine dehydrogenase: PMm318_A20860.
* 2-Methyl-3-oxopropanoate => Propanoyl-CoA. 2-Methyl-3-oxopropanoate + CoA + NAD+ <=> Propanoyl-CoA + CO2 + NADH + H+ (R00922, EC 1.2.1.27). Catalysed by malonate-semialdehyde dehydrogenase (acetylating) / methylmalonate-semialdehyde dehydrogenase: PMm318_A18610, PMm318_A18660, PMm318_A35110, PMm318_A35810, PMm318_A36780.
* L-Isoleucine <=> (S)-3-Methyl-2-oxopentanoic acid. L-Isoleucine + 2-Oxoglutarate <=> (S)-3-Methyl-2-oxopentanoic acid + L-Glutamate (R02199, EC 2.6.1.42). Catalysed by branched-chain amino acid aminotransferase: PMm318_A21230, PMm318_A47060.
* L-3-Aminoisobutanoate <=> (S)-Methylmalonate semialdehyde. L-Alanine + (S)-Methylmalonate semialdehyde <=> Pyruvate + L-3-Aminoisobutanoate (R04187, EC 2.6.1.18). Catalysed by beta-alanine--pyruvate transaminase: PMm318_A18600.
* L-3-Aminoisobutanoate <=> (S)-Methylmalonate semialdehyde. L-3-Aminoisobutanoate + 2-Oxoglutarate <=> (S)-Methylmalonate semialdehyde + L-Glutamate (R04188, EC 2.6.1.22). Catalysed by 4-aminobutyrate aminotransferase / (S)-3-amino-2-methylpropionate transaminase / 5-aminovalerate transaminase: PMm318_A22530.

Other genes on the map
* PMm318_A32670: CoA transferase subunit
* PMm318_A32660: CoA transferase subunit

Modules complete in this genome
* Leucine degradation, leucine => acetoacetate + acetyl-CoA (M00036)
